# Protein biosynthesis > translation initiation > mRNA loading > eIF4F mRNA unwinding complex

Organism: Glycine max
Source: MapMan bin assignment (MapMan store resource 533)

Protein biosynthesis > translation initiation > mRNA loading > eIF4F mRNA unwinding complex > component eIF4E (2):
LOC100499636, LOC100793288

Protein biosynthesis > translation initiation > mRNA loading > eIF4F mRNA unwinding complex > component eIF4G (4):
- LOC100819084 (eukaryotic translation initiation factor 4G)
- LOC100798562 (eukaryotic translation initiation factor 4G)
- LOC100790680 (eukaryotic translation initiation factor 4G)
- LOC100796636 (eukaryotic translation initiation factor 4G)

Identifier: 17.3.2.3
Parent bin: Protein biosynthesis > translation initiation > mRNA loading
Child terms with annotated genes: Protein biosynthesis > translation initiation > mRNA loading > eIF4F mRNA unwinding complex > component eIF4E (2); Protein biosynthesis > translation initiation > mRNA loading > eIF4F mRNA unwinding complex > component eIF4G (4)
